MapMan bin: Photosynthesis > photophosphorylation > photosystem I > LHC-I complex > component LHCa2
Species: Zostera marina
Database: MapMan bin assignment (PLAZA 5.0)
Identifier: 1.1.4.1.2
Parent bin: Photosynthesis > photophosphorylation > photosystem I > LHC-I complex

Genes assigned to this bin (1):
- Zosma04g14230
